Organism: Xylaria flabelliformis. Proteins placed by automatic annotation (unreviewed entries).

Other members. Genes: FHL15_010192 (A0A553HLX8), FHL15_009516 (A0A553HNV0), FHL15_004918 (A0A553I1R4), FHL15_003071 (A0A553I6V5), FHL15_002943 (A0A553I7N6)

Pathway: cellulose degradation (glycan metabolism) in Xylaria flabelliformis.
